Organism: Brassica rapa
Source: MapMan bin assignment (PLAZA 5.0)

Genes assigned to this bin (1):
- BraA07t31896Z

MapMan bin: Redox homeostasis > tocopherol biosynthesis > phytyl-phosphate kinase (VTE6)
Identifier: 10.6.8
Parent bin: Redox homeostasis > tocopherol biosynthesis
